Pyruvate fermentation to lactate in Dicaeum eximium

Class: Fermentation. Proteins placed by automatic annotation (unreviewed entries).

Sub-pathway: (S)-lactate from pyruvate
Step 1 of 1: L-lactate dehydrogenase (EC 1.1.1.27). Genes: Ldha (DICEXI_R13967, A0A7K9JIH2), Ldhb (DICEXI_R10878, A0A7K9JRH1)
  (S)-lactate + NAD(+) = pyruvate + NADH + H(+) [RHEA:23444]
